Organism: Enterovibrio coralii. Proteins placed by automatic annotation (unreviewed entries).

Member: glucose-6-phosphate isomerase (EC 5.3.1.9). Genes: pgi (ATN88_10305, A0A135I470)
  alpha-D-glucose 6-phosphate = beta-D-fructose 6-phosphate [RHEA:11816]
Member: triose-phosphate isomerase (EC 5.3.1.1). Genes: tpiA (ATN88_14890, A0A135IBH1)
  D-glyceraldehyde 3-phosphate = dihydroxyacetone phosphate [RHEA:18585]
Member: phosphoenolpyruvate carboxykinase (ATP) (EC 4.1.1.49). Genes: pckA (ATN88_21045, A0A135IAN3)
  oxaloacetate + ATP = phosphoenolpyruvate + ADP + CO2 [RHEA:18617]

Pathway: gluconeogenesis (carbohydrate biosynthesis) in Enterovibrio coralii.
